One subsystem of EMBL GEMs Conchiformibius steedae DSM 2580, a genome-scale metabolic model of Conchiformibius steedae DSM 2580: 10 reactions and 11 genes.
The model file names no subsystems; reactions are grouped by the subsystem or pathway that their identifiers have in BiGG, VMH, KEGG or MetaCyc, so a group may be only a fragment of its pathway.

- ATP + Alpha-D-Ribose 5-phosphate <-> AMP + H+ + 5-Phospho-alpha-D-ribose 1-diphosphate in the cytosol. Phosphoribosylpyrophosphate synthetase (EC 2.7.6.1), encoded by WP_027020989.1.
- ATP + 5-Phospho-alpha-D-ribose 1-diphosphate -> Diphosphate + 1-(5-Phosphoribosyl)-ATP in the cytosol. ATP phosphoribosyltransferase (EC 2.4.2.17), encoded by WP_051532169.1.
- H2O + 1-(5-Phosphoribosyl)-ATP -> H+ + Diphosphate + 1-(5-Phosphoribosyl)-AMP in the cytosol. Phosphoribosyl-ATP pyrophosphatase (EC 3.6.1.31), encoded by WP_027022550.1.
- H2O + 1-(5-Phosphoribosyl)-AMP -> 1-(5-Phosphoribosyl)-5-[(5-phosphoribosylamino)methylideneamino]imidazole-4-carboxamide in the cytosol. Phosphoribosyl-AMP cyclohydrolase (EC 3.5.4.19), encoded by WP_027022551.1.
- 1-(5-Phosphoribosyl)-5-[(5-phosphoribosylamino)methylideneamino]imidazole-4-carboxamide <-> 5-[(5-phospho-1-deoxyribulos-1-ylamino)methylideneamino]-1-(5-phosphoribosyl)imidazole-4-carboxamide in the cytosol. 1-(5-phosphoribosyl)-5-[(5-phosphoribosylamino)methylideneamino)imidazole-4-carboxamide isomerase (EC 5.3.1.16), encoded by WP_027022095.1.
- L-Glutamine + 5-[(5-phospho-1-deoxyribulos-1-ylamino)methylideneamino]-1-(5-phosphoribosyl)imidazole-4-carboxamide -> 5-Amino-1-(5-Phospho-D-ribosyl)imidazole-4-carboxamide + D-erythro-1-(Imidazol-4-yl)glycerol 3-phosphate + L-Glutamate + H+ in the cytosol. Imidazole-glycerol-3-phosphate synthase (EC 4.1.3.-), encoded by WP_027022094.1 and WP_027022097.1.
- D-erythro-1-(Imidazol-4-yl)glycerol 3-phosphate -> H2O + 3-(Imidazol-4-yl)-2-oxopropyl phosphate in the cytosol. Imidazoleglycerol-phosphate dehydratase (EC 4.2.1.19), encoded by WP_027021071.1.
- L-Glutamate + 3-(Imidazol-4-yl)-2-oxopropyl phosphate -> 2-Oxoglutarate + L-Histidinol phosphate in the cytosol. Histidinol-phosphate transaminase (EC 2.6.1.9), no gene assigned.
- H2O + L-Histidinol phosphate -> L-Histidinol + Phosphate in the cytosol. Histidinol-phosphatase (EC 3.1.3.15), encoded by WP_027021076.1 or WP_027021877.1.
- H2O + L-Histidinol + 2 NAD+ -> 3 H+ + L-Histidine + 2 NADH in the cytosol. Histidinol dehydrogenase (EC 1.1.1.23), encoded by WP_027022201.1.

Genes: WP_051532169.1, WP_027022201.1, WP_027021076.1, WP_027021877.1, WP_027022094.1, WP_027022097.1, WP_027021071.1, WP_027022551.1, WP_027022550.1, WP_027022095.1, WP_027020989.1

Subsystem: Histidine metabolism